5-phospho-alpha-D-ribose 1-diphosphate biosynthesis in Pasteurella dagmatis ATCC 43325

Class: Metabolic intermediate biosynthesis. Proteins placed by automatic annotation (unreviewed entries).

Sub-pathway: 5-phospho-alpha-D-ribose 1-diphosphate from D-ribose 5-phosphate (route I)
Step 1 of 1: ribose-phosphate diphosphokinase (EC 2.7.6.1). Genes: prs (HMPREF0621_1220, C9PQM7)
  D-ribose 5-phosphate + ATP = 5-phospho-alpha-D-ribose 1-diphosphate + AMP + H(+) [RHEA:15609]
